L-tryptophan degradation via kynurenine pathway in Physeter macrocephalus

Class: Amino-acid degradation. Proteins placed by automatic annotation (unreviewed entries).

Sub-pathway: L-kynurenine from L-tryptophan
Step 1 of 2: tryptophan 2,3-dioxygenase (EC 1.13.11.11). Genes: TDO2 (A0A2Y9F1F8)
  L-tryptophan + O2 = N-formyl-L-kynurenine [RHEA:24536]
Step 2 of 2: arylformamidase (EC 3.5.1.9). Genes: AFMID (A0A2Y9ECH4)
  N-formyl-L-kynurenine + H2O = L-kynurenine + formate + H(+) [RHEA:13009]
